Nitrate reduction (denitrification) in Ensifer oleiphilus

Class: Nitrogen metabolism. Proteins placed by automatic annotation (unreviewed entries).

Sub-pathway: dinitrogen from nitrate
Step 2 of 4: nitrite reductase (NO-forming) (EC 1.7.2.1). Genes: nirK (HT585_16475, A0A7Y6Q7K3)
  nitric oxide + Fe(III)-[cytochrome c] + H2O = Fe(II)-[cytochrome c] + nitrite + 2 H(+) [RHEA:15233]
